PWY-8279 in Pleurocladia lacustris
Subsystem of phaeogem Pleurocladia lacustris, a genome-scale metabolic model of Pleurocladia lacustris. It holds 28 reactions and 58 genes.

reaction | equation | compartment | EC | gene rule | PMID
acetoacetyl-[acyl-carrier protein] reductase | an acetoacetyl-[acp] + NADPH + H+ -> a (3R)-3-hydroxybutanoyl-[acp] + NADP+ | cytosol | - | (P_lacustris_contig1567_3716_1) or (P_lacustris_contig221_6568_1) or (P_lacustris_contig1603_3922_1) or (P_lacustris_contig291_8398_1) or (P_lacustris_contig869_15161_1) or (P_lacustris_contig96_15950_1) or (P_lacustris_contig175_4643_1) or (P_lacustris_contig175_4642_1) or (P_lacustris_contig196_5531_1) or (P_lacustris_contig206_5990_1) or (P_lacustris_contig175_4642_1 and P_lacustris_contig175_4643_1) or (P_lacustris_contig1603_3922_1 and P_lacustris_contig53_11693_1) | -
(3R)-3-hydroxybutanoyl-[acyl-carrier-protein] hydratase | a (3R)-3-hydroxybutanoyl-[acp] -> H2O + a (2E)-but-2-enoyl-[acp] | cytosol | - | (predicted_S_latissima_F_contig394_11017_1_vs_P-lacustris_contig366) or (predicted_Ecto_sp9_F_contig2858_7908_1_vs_P-lacustris_contig366) or (predicted_Ecto_sp6_S_contig16_4422_1_vs_P-lacustris_contig366) or (predicted_Ecto_sp2_M_contig587_12598_1_vs_P-lacustris_contig366) or (predicted_Ecto_sp13_S_contig3262_11029_1_vs_P-lacustris_contig366) or (predicted_F_serratus_M_contig326_10484_1_vs_P-lacustris_contig366) or (predicted_Ecto_sp1_M_contig1540_3030_1_vs_P-lacustris_contig366) or (predicted_E_fasciculatus_M_contig39_11955_1_vs_P-lacustris_contig366) or (predicted_EsuBft501_10_vs_P-lacustris_contig366) or (predicted_gene_172783_vs_P-lacustris_contig366) or (predicted_A_nodosum_M_contig69_70_1_vs_P-lacustris_contig366) or (predicted_D_dudresnayi_contig2173_9308_1_vs_P-lacustris_contig366) or (predicted_Ecto_sp3_F_contig2813_8382_1_vs_P-lacustris_contig366) or (predicted_P_littoralis_Contig116_20_1_vs_P-lacustris_contig366) or (predicted_Ecto_sp5_F_contig3671_9235_1_vs_P-lacustris_contig366) or (predicted_H_paniculata_contig8360_16377_1_vs_P-lacustris_contig366) or (predicted_E_crouaniorum_2c_M_contig34_10417_1_vs_P-lacustris_contig366) or (predicted_S_fusiforme_g2674_t1_vs_P-lacustris_contig366) or (predicted_S_ischiensis_contig25_7880_1_vs_P-lacustris_contig366) or (predicted_C_okamuranus_09342_vs_P-lacustris_contig366) or (predicted_Ec_06_001380_1_vs_P-lacustris_contig366) or (predicted_C_tenellus_contig148_3_1_vs_P-lacustris_contig366) or (predicted_C_linearis_contig114_1592_1_vs_P-lacustris_contig366) or (predicted_M_clavaeformis_F_contig3994_12429_1_vs_P-lacustris_contig366) or (predicted_D_dichotoma_M_contig1250_1968_1_vs_P-lacustris_contig366) | -
crotonyl-[acyl-carrier protein] reductase (NADP) | a (2E)-but-2-enoyl-[acp] + NADPH + H+ -> a butanoyl-[acp] + NADP+ | cytosol | - | (P_lacustris_contig506_11404_1) or (P_lacustris_contig561_12063_1) | -
3-oxo-hexanoyl-[acyl-carrier protein] synthase | a butanoyl-[acp] + a malonyl-[acp] + H+ -> a 3-oxohexanoyl-[acp] + CO2 + a soluble [acyl-carrier protein] | cytosol | - | (P_lacustris_contig264_7906_1 and P_lacustris_contig264_7907_1) or (P_lacustris_contig285_8285_1) or (P_lacustris_contig1183_1393_1) or (P_lacustris_contig264_7907_1) or (P_lacustris_contig264_7906_1) or (P_lacustris_contig38_9719_1) or (P_lacustris_contig9_15473_1) or (P_lacustris_contig285_8286_1) or (P_lacustris_contig927_15696_1) or (P_lacustris_contig264_7906_1 and P_lacustris_contig264_7907_1 and P_lacustris_contig285_8285_1) | -
3-hydroxyhexanoyl-[acyl-carrier protein] reductase | a 3-oxohexanoyl-[acp] + NADPH + H+ -> a (3R)-3-hydroxyhexanoyl-[acp] + NADP+ | cytosol | - | (P_lacustris_contig1603_3922_1 and P_lacustris_contig53_11693_1) or (P_lacustris_contig221_6568_1) or (P_lacustris_contig291_8398_1) or (P_lacustris_contig1567_3716_1) or (P_lacustris_contig175_4643_1) or (P_lacustris_contig1603_3922_1) or (P_lacustris_contig175_4642_1) or (P_lacustris_contig869_15161_1) or (P_lacustris_contig96_15950_1) or (P_lacustris_contig196_5531_1) or (P_lacustris_contig206_5990_1) or (P_lacustris_contig175_4642_1 and P_lacustris_contig175_4643_1) | -
(3R)-3-Hydroxybutanoyl-[acyl-carrier-protein] hydro-lyase | a (3R)-3-hydroxyhexanoyl-[acp] -> a (2E)-hex-2-enoyl-[acp] + H2O | cytosol | - | (predicted_S_latissima_F_contig394_11017_1_vs_P-lacustris_contig366) or (predicted_Ecto_sp9_F_contig2858_7908_1_vs_P-lacustris_contig366) or (predicted_Ecto_sp6_S_contig16_4422_1_vs_P-lacustris_contig366) or (predicted_Ecto_sp2_M_contig587_12598_1_vs_P-lacustris_contig366) or (predicted_Ecto_sp13_S_contig3262_11029_1_vs_P-lacustris_contig366) or (predicted_F_serratus_M_contig326_10484_1_vs_P-lacustris_contig366) or (predicted_Ecto_sp1_M_contig1540_3030_1_vs_P-lacustris_contig366) or (predicted_E_fasciculatus_M_contig39_11955_1_vs_P-lacustris_contig366) or (predicted_EsuBft501_10_vs_P-lacustris_contig366) or (predicted_gene_172783_vs_P-lacustris_contig366) or (predicted_A_nodosum_M_contig69_70_1_vs_P-lacustris_contig366) or (predicted_D_dudresnayi_contig2173_9308_1_vs_P-lacustris_contig366) or (predicted_Ecto_sp3_F_contig2813_8382_1_vs_P-lacustris_contig366) or (predicted_P_littoralis_Contig116_20_1_vs_P-lacustris_contig366) or (predicted_Ecto_sp5_F_contig3671_9235_1_vs_P-lacustris_contig366) or (predicted_H_paniculata_contig8360_16377_1_vs_P-lacustris_contig366) or (predicted_E_crouaniorum_2c_M_contig34_10417_1_vs_P-lacustris_contig366) or (predicted_S_fusiforme_g2674_t1_vs_P-lacustris_contig366) or (predicted_S_ischiensis_contig25_7880_1_vs_P-lacustris_contig366) or (predicted_C_okamuranus_09342_vs_P-lacustris_contig366) or (predicted_Ec_06_001380_1_vs_P-lacustris_contig366) or (predicted_C_tenellus_contig148_3_1_vs_P-lacustris_contig366) or (predicted_C_linearis_contig114_1592_1_vs_P-lacustris_contig366) or (predicted_M_clavaeformis_F_contig3994_12429_1_vs_P-lacustris_contig366) or (predicted_D_dichotoma_M_contig1250_1968_1_vs_P-lacustris_contig366) | -
trans hex-2-enoyl-[acp] reductase | a (2E)-hex-2-enoyl-[acp] + NADPH + H+ -> a hexanoyl-[acp] + NADP+ | cytosol | - | (P_lacustris_contig506_11404_1) or (P_lacustris_contig561_12063_1) | -
3-oxo-octanoyl-[acyl-carrier protein] synthase | a hexanoyl-[acp] + a malonyl-[acp] + H+ -> a 3-oxooctanoyl-[acp] + CO2 + a soluble [acyl-carrier protein] | cytosol | - | (P_lacustris_contig1183_1393_1) or (P_lacustris_contig264_7907_1) or (P_lacustris_contig285_8285_1) or (P_lacustris_contig38_9719_1) or (P_lacustris_contig9_15473_1) or (P_lacustris_contig285_8286_1) or (P_lacustris_contig927_15696_1) or (P_lacustris_contig264_7906_1 and P_lacustris_contig264_7907_1 and P_lacustris_contig285_8285_1) or (P_lacustris_contig264_7906_1) or (P_lacustris_contig264_7906_1 and P_lacustris_contig264_7907_1) | -
3-oxo-octanoyl-[acyl-carrier protein] reductase | a 3-oxooctanoyl-[acp] + NADPH + H+ -> a (3R)-3-hydroxyoctanoyl-[acp] + NADP+ | cytosol | - | (P_lacustris_contig1603_3922_1 and P_lacustris_contig53_11693_1) or (P_lacustris_contig221_6568_1) or (P_lacustris_contig291_8398_1) or (P_lacustris_contig1567_3716_1) or (P_lacustris_contig1603_3922_1) or (P_lacustris_contig175_4643_1) or (P_lacustris_contig175_4642_1) or (P_lacustris_contig196_5531_1) or (P_lacustris_contig206_5990_1) or (P_lacustris_contig175_4642_1 and P_lacustris_contig175_4643_1) or (P_lacustris_contig869_15161_1) or (P_lacustris_contig96_15950_1) | -
(3R)-3-hydroxyoctanoyl-[acyl-carrier protein] hydro-lyase (oct-2-enoyl-[acyl-carrier protein]-forming) | a (3R)-3-hydroxyoctanoyl-[acp] -> a (2E)-oct-2-enoyl-[acp] + H2O | cytosol | - | (predicted_S_latissima_F_contig394_11017_1_vs_P-lacustris_contig366) or (predicted_Ecto_sp9_F_contig2858_7908_1_vs_P-lacustris_contig366) or (predicted_Ecto_sp6_S_contig16_4422_1_vs_P-lacustris_contig366) or (predicted_Ecto_sp2_M_contig587_12598_1_vs_P-lacustris_contig366) or (predicted_Ecto_sp13_S_contig3262_11029_1_vs_P-lacustris_contig366) or (predicted_F_serratus_M_contig326_10484_1_vs_P-lacustris_contig366) or (predicted_Ecto_sp1_M_contig1540_3030_1_vs_P-lacustris_contig366) or (predicted_E_fasciculatus_M_contig39_11955_1_vs_P-lacustris_contig366) or (predicted_EsuBft501_10_vs_P-lacustris_contig366) or (predicted_gene_172783_vs_P-lacustris_contig366) or (predicted_A_nodosum_M_contig69_70_1_vs_P-lacustris_contig366) or (predicted_D_dudresnayi_contig2173_9308_1_vs_P-lacustris_contig366) or (predicted_Ecto_sp3_F_contig2813_8382_1_vs_P-lacustris_contig366) or (predicted_P_littoralis_Contig116_20_1_vs_P-lacustris_contig366) or (predicted_Ecto_sp5_F_contig3671_9235_1_vs_P-lacustris_contig366) or (predicted_H_paniculata_contig8360_16377_1_vs_P-lacustris_contig366) or (predicted_E_crouaniorum_2c_M_contig34_10417_1_vs_P-lacustris_contig366) or (predicted_S_fusiforme_g2674_t1_vs_P-lacustris_contig366) or (predicted_S_ischiensis_contig25_7880_1_vs_P-lacustris_contig366) or (predicted_C_okamuranus_09342_vs_P-lacustris_contig366) or (predicted_Ec_06_001380_1_vs_P-lacustris_contig366) or (predicted_C_tenellus_contig148_3_1_vs_P-lacustris_contig366) or (predicted_C_linearis_contig114_1592_1_vs_P-lacustris_contig366) or (predicted_M_clavaeformis_F_contig3994_12429_1_vs_P-lacustris_contig366) or (predicted_D_dichotoma_M_contig1250_1968_1_vs_P-lacustris_contig366) | -
trans oct-2-enoyl-[acyl-carrier protein] reductase | a (2E)-oct-2-enoyl-[acp] + NADPH + H+ -> an octanoyl-[acp] + NADP+ | cytosol | - | (P_lacustris_contig506_11404_1) or (P_lacustris_contig561_12063_1) | -
3-oxo-decanoyl-[acyl-carrier protein] synthase | an octanoyl-[acp] + a malonyl-[acp] + H+ -> a 3-oxodecanoyl-[acp] + CO2 + a soluble [acyl-carrier protein] | cytosol | - | (P_lacustris_contig1183_1393_1) or (P_lacustris_contig264_7906_1 and P_lacustris_contig264_7907_1) or (P_lacustris_contig285_8285_1) or (P_lacustris_contig264_7907_1) or (P_lacustris_contig264_7906_1) or (P_lacustris_contig264_7906_1 and P_lacustris_contig264_7907_1 and P_lacustris_contig285_8285_1) | -
3-oxo-decanoyl-[acyl-carrier protein] reductase | a 3-oxodecanoyl-[acp] + NADPH + H+ -> a (3R)-3-hydroxydecanoyl-[acp] + NADP+ | cytosol | - | (P_lacustris_contig1567_3716_1) or (P_lacustris_contig291_8398_1) or (P_lacustris_contig1603_3922_1) or (P_lacustris_contig221_6568_1) or (P_lacustris_contig175_4643_1) or (P_lacustris_contig175_4642_1) or (P_lacustris_contig869_15161_1) or (P_lacustris_contig96_15950_1) or (P_lacustris_contig196_5531_1) or (P_lacustris_contig206_5990_1) or (P_lacustris_contig175_4642_1 and P_lacustris_contig175_4643_1) or (P_lacustris_contig1603_3922_1 and P_lacustris_contig53_11693_1) | -
(3R)-3-hydroxydecanoyl-[acyl-carrier protein] hydro-lyase | a (3R)-3-hydroxydecanoyl-[acp] -> a (2E)-dec-2-enoyl-[acp] + H2O | cytosol | - | (predicted_S_latissima_F_contig394_11017_1_vs_P-lacustris_contig366) or (predicted_Ecto_sp9_F_contig2858_7908_1_vs_P-lacustris_contig366) or (predicted_Ecto_sp6_S_contig16_4422_1_vs_P-lacustris_contig366) or (predicted_Ecto_sp2_M_contig587_12598_1_vs_P-lacustris_contig366) or (predicted_Ecto_sp13_S_contig3262_11029_1_vs_P-lacustris_contig366) or (predicted_F_serratus_M_contig326_10484_1_vs_P-lacustris_contig366) or (predicted_Ecto_sp1_M_contig1540_3030_1_vs_P-lacustris_contig366) or (predicted_E_fasciculatus_M_contig39_11955_1_vs_P-lacustris_contig366) or (predicted_EsuBft501_10_vs_P-lacustris_contig366) or (predicted_gene_172783_vs_P-lacustris_contig366) or (predicted_A_nodosum_M_contig69_70_1_vs_P-lacustris_contig366) or (predicted_D_dudresnayi_contig2173_9308_1_vs_P-lacustris_contig366) or (predicted_Ecto_sp3_F_contig2813_8382_1_vs_P-lacustris_contig366) or (predicted_P_littoralis_Contig116_20_1_vs_P-lacustris_contig366) or (predicted_Ecto_sp5_F_contig3671_9235_1_vs_P-lacustris_contig366) or (predicted_H_paniculata_contig8360_16377_1_vs_P-lacustris_contig366) or (predicted_E_crouaniorum_2c_M_contig34_10417_1_vs_P-lacustris_contig366) or (predicted_S_fusiforme_g2674_t1_vs_P-lacustris_contig366) or (predicted_S_ischiensis_contig25_7880_1_vs_P-lacustris_contig366) or (predicted_C_okamuranus_09342_vs_P-lacustris_contig366) or (predicted_Ec_06_001380_1_vs_P-lacustris_contig366) or (predicted_C_tenellus_contig148_3_1_vs_P-lacustris_contig366) or (predicted_C_linearis_contig114_1592_1_vs_P-lacustris_contig366) or (predicted_M_clavaeformis_F_contig3994_12429_1_vs_P-lacustris_contig366) or (predicted_D_dichotoma_M_contig1250_1968_1_vs_P-lacustris_contig366) | -
trans-Δ2-decenoyl-[acp]reductase | a (2E)-dec-2-enoyl-[acp] + NADPH + H+ -> a decanoyl-[acp] + NADP+ | cytosol | - | (P_lacustris_contig506_11404_1) or (P_lacustris_contig561_12063_1) | -
3-oxo-dodecanoyl-[acyl-carrier protein] synthase | a decanoyl-[acp] + a malonyl-[acp] + H+ -> a 3-oxododecanoyl-[acp] + CO2 + a soluble [acyl-carrier protein] | cytosol | - | (P_lacustris_contig1183_1393_1) or (P_lacustris_contig264_7907_1) or (P_lacustris_contig285_8285_1) or (P_lacustris_contig264_7906_1 and P_lacustris_contig264_7907_1 and P_lacustris_contig285_8285_1) or (P_lacustris_contig264_7906_1) or (P_lacustris_contig264_7906_1 and P_lacustris_contig264_7907_1) | -
3-oxo-dodecanoyl-[acyl-carrier protein] reductase | a 3-oxododecanoyl-[acp] + NADPH + H+ -> a (3R)-3-hydroxydodecanoyl-[acp] + NADP+ | cytosol | - | (P_lacustris_contig175_4643_1) or (P_lacustris_contig1603_3922_1) or (P_lacustris_contig1567_3716_1) or (P_lacustris_contig291_8398_1) or (P_lacustris_contig221_6568_1) or (P_lacustris_contig869_15161_1) or (P_lacustris_contig96_15950_1) or (P_lacustris_contig175_4642_1) or (P_lacustris_contig196_5531_1) or (P_lacustris_contig206_5990_1) or (P_lacustris_contig175_4642_1 and P_lacustris_contig175_4643_1) or (P_lacustris_contig1603_3922_1 and P_lacustris_contig53_11693_1) | -
(3R)-3-Hydroxybutanoyl-[acyl-carrier-protein] hydro-lyase | a (3R)-3-hydroxydodecanoyl-[acp] -> a (2E)-dodec-2-enoyl-[acp] + H2O | cytosol | - | (predicted_S_latissima_F_contig394_11017_1_vs_P-lacustris_contig366) or (predicted_Ecto_sp9_F_contig2858_7908_1_vs_P-lacustris_contig366) or (predicted_Ecto_sp6_S_contig16_4422_1_vs_P-lacustris_contig366) or (predicted_Ecto_sp2_M_contig587_12598_1_vs_P-lacustris_contig366) or (predicted_Ecto_sp13_S_contig3262_11029_1_vs_P-lacustris_contig366) or (predicted_F_serratus_M_contig326_10484_1_vs_P-lacustris_contig366) or (predicted_Ecto_sp1_M_contig1540_3030_1_vs_P-lacustris_contig366) or (predicted_E_fasciculatus_M_contig39_11955_1_vs_P-lacustris_contig366) or (predicted_EsuBft501_10_vs_P-lacustris_contig366) or (predicted_gene_172783_vs_P-lacustris_contig366) or (predicted_A_nodosum_M_contig69_70_1_vs_P-lacustris_contig366) or (predicted_D_dudresnayi_contig2173_9308_1_vs_P-lacustris_contig366) or (predicted_Ecto_sp3_F_contig2813_8382_1_vs_P-lacustris_contig366) or (predicted_P_littoralis_Contig116_20_1_vs_P-lacustris_contig366) or (predicted_Ecto_sp5_F_contig3671_9235_1_vs_P-lacustris_contig366) or (predicted_H_paniculata_contig8360_16377_1_vs_P-lacustris_contig366) or (predicted_E_crouaniorum_2c_M_contig34_10417_1_vs_P-lacustris_contig366) or (predicted_S_fusiforme_g2674_t1_vs_P-lacustris_contig366) or (predicted_S_ischiensis_contig25_7880_1_vs_P-lacustris_contig366) or (predicted_C_okamuranus_09342_vs_P-lacustris_contig366) or (predicted_Ec_06_001380_1_vs_P-lacustris_contig366) or (predicted_C_tenellus_contig148_3_1_vs_P-lacustris_contig366) or (predicted_C_linearis_contig114_1592_1_vs_P-lacustris_contig366) or (predicted_M_clavaeformis_F_contig3994_12429_1_vs_P-lacustris_contig366) or (predicted_D_dichotoma_M_contig1250_1968_1_vs_P-lacustris_contig366) | -
trans dodec-2-enoyl-[acyl-carrier protein] reductase | a (2E)-dodec-2-enoyl-[acp] + NADPH + H+ -> a dodecanoyl-[acp] + NADP+ | cytosol | - | (P_lacustris_contig506_11404_1) or (P_lacustris_contig561_12063_1) | -
dodecanoyl-[acyl-carrier-protein]:malonyl-[acyl-carrier-protein] | a dodecanoyl-[acp] + a malonyl-[acp] + H+ -> a 3-oxotetradecanoyl-[acp] + CO2 + a soluble [acyl-carrier protein] | cytosol | - | (P_lacustris_contig1183_1393_1) or (P_lacustris_contig264_7907_1) or (P_lacustris_contig285_8285_1) or (P_lacustris_contig264_7906_1 and P_lacustris_contig264_7907_1 and P_lacustris_contig285_8285_1) or (P_lacustris_contig264_7906_1) or (P_lacustris_contig264_7906_1 and P_lacustris_contig264_7907_1) | -
3-oxo-meristoyl-[acyl-carrier protein] reductase | a 3-oxotetradecanoyl-[acp] + NADPH + H+ -> a (3R)-3-hydroxytetradecanoyl-[acp] + NADP+ | cytosol | - | (P_lacustris_contig221_6568_1) or (P_lacustris_contig291_8398_1) or (P_lacustris_contig1603_3922_1) or (P_lacustris_contig175_4642_1) or (P_lacustris_contig1567_3716_1) or (P_lacustris_contig196_5531_1) or (P_lacustris_contig206_5990_1) or (P_lacustris_contig175_4642_1 and P_lacustris_contig175_4643_1) or (P_lacustris_contig175_4643_1) or (P_lacustris_contig1603_3922_1 and P_lacustris_contig53_11693_1) or (P_lacustris_contig869_15161_1) or (P_lacustris_contig96_15950_1) | -
(3R)-3-Hydroxypalmitoyl-[acyl-carrier-protein] hydro-lyase | a (3R)-3-hydroxytetradecanoyl-[acp] -> a (2E)-tetradec-2-enoyl-[acp] + H2O | cytosol | - | (predicted_S_latissima_F_contig394_11017_1_vs_P-lacustris_contig366) or (predicted_Ecto_sp9_F_contig2858_7908_1_vs_P-lacustris_contig366) or (predicted_Ecto_sp6_S_contig16_4422_1_vs_P-lacustris_contig366) or (predicted_Ecto_sp2_M_contig587_12598_1_vs_P-lacustris_contig366) or (predicted_Ecto_sp13_S_contig3262_11029_1_vs_P-lacustris_contig366) or (predicted_F_serratus_M_contig326_10484_1_vs_P-lacustris_contig366) or (predicted_Ecto_sp1_M_contig1540_3030_1_vs_P-lacustris_contig366) or (predicted_E_fasciculatus_M_contig39_11955_1_vs_P-lacustris_contig366) or (predicted_EsuBft501_10_vs_P-lacustris_contig366) or (predicted_gene_172783_vs_P-lacustris_contig366) or (predicted_A_nodosum_M_contig69_70_1_vs_P-lacustris_contig366) or (predicted_D_dudresnayi_contig2173_9308_1_vs_P-lacustris_contig366) or (predicted_Ecto_sp3_F_contig2813_8382_1_vs_P-lacustris_contig366) or (predicted_P_littoralis_Contig116_20_1_vs_P-lacustris_contig366) or (predicted_Ecto_sp5_F_contig3671_9235_1_vs_P-lacustris_contig366) or (predicted_H_paniculata_contig8360_16377_1_vs_P-lacustris_contig366) or (predicted_E_crouaniorum_2c_M_contig34_10417_1_vs_P-lacustris_contig366) or (predicted_S_fusiforme_g2674_t1_vs_P-lacustris_contig366) or (predicted_S_ischiensis_contig25_7880_1_vs_P-lacustris_contig366) or (predicted_C_okamuranus_09342_vs_P-lacustris_contig366) or (predicted_Ec_06_001380_1_vs_P-lacustris_contig366) or (predicted_C_tenellus_contig148_3_1_vs_P-lacustris_contig366) or (predicted_C_linearis_contig114_1592_1_vs_P-lacustris_contig366) or (predicted_M_clavaeformis_F_contig3994_12429_1_vs_P-lacustris_contig366) or (predicted_D_dichotoma_M_contig1250_1968_1_vs_P-lacustris_contig366) | -
trans tetradec-2-enoyl-[acyl-carrier-protein] reductase | a (2E)-tetradec-2-enoyl-[acp] + NADPH + H+ -> a myristoyl-[acp] + NADP+ | cytosol | - | (P_lacustris_contig506_11404_1) or (P_lacustris_contig561_12063_1) | -
3-oxo-palmitoyl-[acyl-carrier protein] synthase | a myristoyl-[acp] + a malonyl-[acp] + H+ -> a 3-oxohexadecanoyl-[acp] + CO2 + a soluble [acyl-carrier protein] | cytosol | - | (P_lacustris_contig1183_1393_1) or (P_lacustris_contig264_7907_1) or (P_lacustris_contig285_8285_1) or (P_lacustris_contig264_7906_1 and P_lacustris_contig264_7907_1 and P_lacustris_contig285_8285_1) or (P_lacustris_contig264_7906_1) or (P_lacustris_contig264_7906_1 and P_lacustris_contig264_7907_1) | -
3-oxo-palmitoyl-[acyl-carrier protein] reductase | a 3-oxohexadecanoyl-[acp] + NADPH + H+ -> a (3R)-3-hydroxyhexadecanoyl-[acp] + NADP+ | cytosol | - | (P_lacustris_contig1567_3716_1) or (P_lacustris_contig221_6568_1) or (P_lacustris_contig1603_3922_1) or (P_lacustris_contig291_8398_1) or (P_lacustris_contig175_4643_1) or (P_lacustris_contig196_5531_1) or (P_lacustris_contig175_4642_1) or (P_lacustris_contig175_4642_1 and P_lacustris_contig175_4643_1) or (P_lacustris_contig1603_3922_1 and P_lacustris_contig53_11693_1) | -
(3R)-3-hydroxypalmitoyl-[acyl-carrier protein] hydro-lyase (hexadec-2-enoyl-[acyl-carrier protein]-forming) | a (3R)-3-hydroxyhexadecanoyl-[acp] -> H2O + a (2E)-hexadec-2-enoyl-[acp] | cytosol | - | (predicted_S_latissima_F_contig394_11017_1_vs_P-lacustris_contig366) or (predicted_Ecto_sp9_F_contig2858_7908_1_vs_P-lacustris_contig366) or (predicted_Ecto_sp6_S_contig16_4422_1_vs_P-lacustris_contig366) or (predicted_Ecto_sp13_S_contig3262_11029_1_vs_P-lacustris_contig366) or (predicted_F_serratus_M_contig326_10484_1_vs_P-lacustris_contig366) or (predicted_Ecto_sp1_M_contig1540_3030_1_vs_P-lacustris_contig366) or (predicted_E_fasciculatus_M_contig39_11955_1_vs_P-lacustris_contig366) or (predicted_gene_172783_vs_P-lacustris_contig366) or (predicted_A_nodosum_M_contig69_70_1_vs_P-lacustris_contig366) or (predicted_D_dudresnayi_contig2173_9308_1_vs_P-lacustris_contig366) or (predicted_Ecto_sp3_F_contig2813_8382_1_vs_P-lacustris_contig366) or (predicted_P_littoralis_Contig116_20_1_vs_P-lacustris_contig366) or (predicted_Ecto_sp5_F_contig3671_9235_1_vs_P-lacustris_contig366) or (predicted_H_paniculata_contig8360_16377_1_vs_P-lacustris_contig366) or (predicted_E_crouaniorum_2c_M_contig34_10417_1_vs_P-lacustris_contig366) or (predicted_S_fusiforme_g2674_t1_vs_P-lacustris_contig366) or (predicted_S_ischiensis_contig25_7880_1_vs_P-lacustris_contig366) or (predicted_Ec_06_001380_1_vs_P-lacustris_contig366) or (predicted_C_tenellus_contig148_3_1_vs_P-lacustris_contig366) or (predicted_C_linearis_contig114_1592_1_vs_P-lacustris_contig366) or (predicted_M_clavaeformis_F_contig3994_12429_1_vs_P-lacustris_contig366) or (predicted_D_dichotoma_M_contig1250_1968_1_vs_P-lacustris_contig366) | -
fatty-acyl-ACP hydrolase | a palmitoyl-[acp] + H2O -> palmitate + a soluble [acyl-carrier protein] + H+ | cytosol | - | (P_lacustris_contig128_2024_1) or (P_lacustris_contig32_8827_1) or (P_lacustris_contig118_1355_1) or (P_lacustris_contig128_2024_1 and P_lacustris_contig118_1355_1) | -
Palmitate:CoA ligase (AMP-forming) | palmitate + CoA + ATP -> palmitoyl-CoA + diphosphate + AMP | cytosol | - | (P_lacustris_contig153_3540_1) or (P_lacustris_contig133_2345_1) or (P_lacustris_contig146_3150_1) or (P_lacustris_contig665_13248_1) or (P_lacustris_contig1268_1938_1) or (P_lacustris_contig731_13944_1) or (P_lacustris_contig1156_1197_1) or (P_lacustris_contig1037_384_1) or (P_lacustris_contig1220_1655_1) | -

Genes: predicted_S_latissima_F_contig394_11017_1_vs_P-lacustris_contig366, predicted_Ecto_sp9_F_contig2858_7908_1_vs_P-lacustris_contig366, predicted_Ecto_sp6_S_contig16_4422_1_vs_P-lacustris_contig366, predicted_Ecto_sp2_M_contig587_12598_1_vs_P-lacustris_contig366, predicted_Ecto_sp13_S_contig3262_11029_1_vs_P-lacustris_contig366, predicted_F_serratus_M_contig326_10484_1_vs_P-lacustris_contig366, predicted_Ecto_sp1_M_contig1540_3030_1_vs_P-lacustris_contig366, predicted_E_fasciculatus_M_contig39_11955_1_vs_P-lacustris_contig366, predicted_EsuBft501_10_vs_P-lacustris_contig366, predicted_gene_172783_vs_P-lacustris_contig366, predicted_A_nodosum_M_contig69_70_1_vs_P-lacustris_contig366, predicted_D_dudresnayi_contig2173_9308_1_vs_P-lacustris_contig366, predicted_Ecto_sp3_F_contig2813_8382_1_vs_P-lacustris_contig366, predicted_P_littoralis_Contig116_20_1_vs_P-lacustris_contig366, predicted_Ecto_sp5_F_contig3671_9235_1_vs_P-lacustris_contig366, predicted_H_paniculata_contig8360_16377_1_vs_P-lacustris_contig366, predicted_E_crouaniorum_2c_M_contig34_10417_1_vs_P-lacustris_contig366, predicted_S_fusiforme_g2674_t1_vs_P-lacustris_contig366, predicted_S_ischiensis_contig25_7880_1_vs_P-lacustris_contig366, predicted_C_okamuranus_09342_vs_P-lacustris_contig366, predicted_Ec_06_001380_1_vs_P-lacustris_contig366, predicted_C_tenellus_contig148_3_1_vs_P-lacustris_contig366, predicted_C_linearis_contig114_1592_1_vs_P-lacustris_contig366, predicted_M_clavaeformis_F_contig3994_12429_1_vs_P-lacustris_contig366, predicted_D_dichotoma_M_contig1250_1968_1_vs_P-lacustris_contig366, P_lacustris_contig1567_3716_1, P_lacustris_contig221_6568_1, P_lacustris_contig1603_3922_1, P_lacustris_contig291_8398_1, P_lacustris_contig869_15161_1, P_lacustris_contig96_15950_1, P_lacustris_contig175_4643_1, P_lacustris_contig175_4642_1, P_lacustris_contig196_5531_1, P_lacustris_contig206_5990_1, P_lacustris_contig53_11693_1, P_lacustris_contig506_11404_1, P_lacustris_contig561_12063_1, P_lacustris_contig264_7906_1, P_lacustris_contig264_7907_1, P_lacustris_contig285_8285_1, P_lacustris_contig1183_1393_1, P_lacustris_contig38_9719_1, P_lacustris_contig9_15473_1, P_lacustris_contig285_8286_1, P_lacustris_contig927_15696_1, P_lacustris_contig128_2024_1, P_lacustris_contig32_8827_1, P_lacustris_contig118_1355_1, P_lacustris_contig153_3540_1, P_lacustris_contig133_2345_1, P_lacustris_contig146_3150_1, P_lacustris_contig665_13248_1, P_lacustris_contig1268_1938_1, P_lacustris_contig731_13944_1, P_lacustris_contig1156_1197_1, P_lacustris_contig1037_384_1, P_lacustris_contig1220_1655_1